Cysteine and methionine metabolism in Aspergillus oryzae
Subsystem of pAo_draft (panAsp-GEM), a genome-scale metabolic model of Aspergillus oryzae. It holds 17 reactions and 10 genes.

reaction | equation | compartment | EC | gene rule | PMID
ATP:L-methionine S-adenosyltransferase | phosphate + diphosphate + S-adenosyl-L-methionine <-> ATP + H2O + L-methionine | cytoplasm | 2.5.1.6 | cluster_12754 | -
S-adenosyl-L-methionine methylthioadenosine-lyase (1-aminocyclopropane-1-carboxylate-forming) | S-adenosyl-L-methionine <-> 5'-S-methyl-5'-thioadenosine + 1-aminocyclopropanecarboxylate | cytoplasm | 4.4.1.14 | cluster_11653 or cluster_3127 or cluster_9584 | -
1-aminocyclopropane-1-carboxylate aminohydrolase (isomerizing); | 1-aminocyclopropanecarboxylate + H2O <-> NH3 + 2-oxobutanoate | cytoplasm | 3.5.99.7 | cluster_11123 | -
L-cysteine:2-oxoglutarate aminotransferase | 2-oxoglutarate + L-cysteine <-> Glutamate + Mercaptopyruvate | cytoplasm | 2.6.1.1 | cluster_10972 | -
O-Succinyl-L-homoserine succinate-lyase (deaminating; 2-oxobutanoate-forming) | H2O + O-succinyl-L-homoserine -> NH3 + 2-oxobutanoate + succinate | cytoplasm | 2.5.1.48 | cluster_7216 | -
O4-succinyl-L-homoserine:hydrogen sulfide S-(3-amino-3-carboxypropyl)transferase; | H2S + O-succinyl-L-homoserine -> L-homocysteine + succinate | cytoplasm | 2.5.1.48, 2.5.1.- | cluster_7216 | -
O-acetyl-L-homoserine acetate-lyase (L-homocysteine forming) | hydrogen + O-acetyl-L-homoserine + thioredoxin dithiol + Thiosulfate <-> acetate + sulfite + L-homocysteine + thioredoxin disulfide | cytoplasm | - | cluster_7216 | -
L-cysteate:2-oxoglutarate aminotransferase | 2-oxoglutarate + L-cysteate <-> L-glutamate + 3-Sulfopyruvate | cytoplasm | 2.6.1.1 | cluster_10972 | -
3-sulfino-L-alanine:2-oxoglutarate aminotransferase | 3-sulfino-L-alanine + 2-oxoglutarate <-> L-glutamate + 3-Sulfinylpyruvate | cytoplasm | 2.6.1.1 | cluster_10972 | -
O-Acetyl-L-homoserine succinate-lyase (adding cysteine) | L-cysteine + O-acetyl-L-homoserine -> acetate + L-cystathionine | cytoplasm | 2.5.1.48 | cluster_7216 | -
gamma-L-glutamyl-L-2-aminobutyrate:glycine ligase (ADP-forming) | ATP + glycine + gamma-L-Glutamyl-L-2-aminobutyrate <-> ADP + phosphate + Ophthalmate | cytoplasm | 6.3.2.3 | cluster_9197 | -
2-aminobutanoate:2-oxoglutarate aminotransferase | 2-oxoglutarate + (S)-2-Aminobutanoate <-> L-glutamate + 2-oxobutanoate | peroxisome | 2.6.1.42 | cluster_11293 | -
O-Succinyl-L-homoserine succinate-lyase (deaminating; 2-oxobutanoate-forming) | H2O + O-succinyl-L-homoserine -> succinate + NH3 + 2-oxobutanoate | peroxisome | 2.5.1.48 | cluster_8975 | -
O4-succinyl-L-homoserine:hydrogen sulfide S-(3-amino-3-carboxypropyl)transferase; | H2S + O-succinyl-L-homoserine -> succinate + L-homocysteine | peroxisome | 2.5.1.48, 2.5.1.- | cluster_8975 | -
O-acetyl-L-homoserine acetate-lyase (L-homocysteine forming) | hydrogen + Thiosulfate + thioredoxin dithiol + O-acetyl-L-homoserine <-> acetate + sulfite + L-homocysteine + thioredoxin disulfide | peroxisome | - | cluster_8975 | -
O-Acetyl-L-homoserine succinate-lyase (adding cysteine) | L-cysteine + O-acetyl-L-homoserine -> acetate + L-cystathionine | peroxisome | 2.5.1.48 | cluster_8975 | -
O-Succinyl-L-homoserine succinate-lyase (adding cysteine) | L-cysteine + O-succinyl-L-homoserine -> succinate + L-cystathionine | peroxisome | 2.5.1.48 | cluster_8975 | -

Genes: cluster_12754, cluster_11653, cluster_3127, cluster_9584, cluster_10972, cluster_11123, cluster_7216, cluster_9197, cluster_11293, cluster_8975